# Protein export - Enterobacter sp. FY-07
KEGG pathway enf03060
Organism: Enterobacter sp. FY-07 (Prokaryotes > Bacteria > Enterobacteria > Enterobacter)
Derived from the reference map by orthology, which does not show that the pathway is active here.
Class: Genetic Information Processing > Folding, sorting and degradation

[Genes]
* AKI40_0492: Preprotein translocase subunit secY [K03076]
* secE (AKI40_4735): Preprotein translocase subunit secE [K03073]
* secG (AKI40_0602): Preprotein translocase, SecG subunit [K03075]
* secD (AKI40_3931): Preprotein translocase subunit SecD [K03072]
* secF (AKI40_3930): Preprotein translocase subunit SecF [K03074]
* AKI40_3932: Preprotein translocase subunit YajC [K03210]
* oxaA (AKI40_4972): Protein translocase subunit yidC [K03217]
* AKI40_4182: Protein translocase subunit secA [K03070; EC 7.4.2.8]
* AKI40_0140: preprotein translocase subunit SecB [K03071]
* AKI40_4184: Regulator of secA translation [K13301]
* AKI40_1230: GTP-binding export factor binds to signal sequence, GTP and RNA [K03106; EC 3.6.5.4]
* AKI40_0346: ABC transporter permease component [K03110]
* arsA (AKI40_0871): Arsenical pump-driving ATPase [K01551; EC 7.3.2.7, 7.3.-.-]
* tatA (AKI40_4757): Sec-independent protein translocase protein [K03116]
* AKI40_4756: Sec-independent protein translocase protein [K03117]
* AKI40_4755: Sec-independent protein translocase TatC [K03118]
* tatE (AKI40_2113): Sec-independent protein translocase TatE [K03425]
* AKI40_1298: Signal peptidase I [K03100; EC 3.4.21.89]
* lspA (AKI40_4246): Signal peptidase II [K03101; EC 3.4.23.36]
